Organism: Manihot esculenta
Source: MapMan bin assignment (MapMan store resource 540)

Genes assigned to this bin (1):
- LOC110626953 (succinate dehydrogenase subunit 6, mitochondrial)

MapMan bin: Cellular respiration > tricarboxylic acid cycle > succinate dehydrogenase complex > components > component SDH6
Identifier: 2.3.6.1.6
Parent bin: Cellular respiration > tricarboxylic acid cycle > succinate dehydrogenase complex > components
